# Pyrimidine metabolism - Condylostylus longicornis
KEGG pathway clon00240
Organism: Condylostylus longicornis (Eukaryotes > Animals > Insects > Diptera)
The steps and any description are KEGG's general ones. This genome's genes are matched to them by orthology.
Class: Metabolism > Nucleotide metabolism

Pyrimidine degradation, uracil => beta-alanine, thymine => 3-aminoisobutanoate (module M00046, complete in this genome)
Step 1: Uracil <=> 5,6-Dihydrouracil. 5,6-Dihydrouracil + NADP+ <=> Uracil + NADPH + H+ (R00978, EC 1.3.1.2). Catalysed by dihydropyrimidine dehydrogenase (NADP+): su(r) (129610791).
Step 2: 5,6-Dihydrouracil <=> 3-Ureidopropionate. 5,6-Dihydrouracil + H2O <=> 3-Ureidopropionate (R02269, EC 3.5.2.2). Catalysed by dihydropyrimidinase: CRMP (129607848).
Step 3: 3-Ureidopropionate => beta-Alanine. 3-Ureidopropionate + H2O <=> beta-Alanine + CO2 + Ammonia (R00905, EC 3.5.1.6). Catalysed by beta-ureidopropionase: 129616061, 129616062.
Step 4: New starting compound: Thymine <=> (R)-5,6-Dihydrothymine. (R)-5,6-Dihydrothymine + NADP+ <=> Thymine + NADPH + H+ (R01415, EC 1.3.1.2). Catalysed by dihydropyrimidine dehydrogenase (NADP+): su(r).
Step 5: (R)-5,6-Dihydrothymine <=> (R)-3-Ureidoisobutyrate. (R)-5,6-Dihydrothymine + H2O <=> (R)-3-Ureidoisobutyrate (R03055, EC 3.5.2.2). Catalysed by dihydropyrimidinase: CRMP.
Step 6: (R)-3-Ureidoisobutyrate => (R)-3-Amino-2-methylpropanoate. (R)-3-Ureidoisobutyrate + H2O <=> (R)-3-Amino-2-methylpropanoate + CO2 + Ammonia (R04666, EC 3.5.1.6). Catalysed by beta-ureidopropionase: 129616061, 129616062.

Pyrimidine deoxyribonucleotide biosynthesis, UDP => dTTP (module M00938, complete in this genome)
Step 1: UDP => dUDP. dUDP + Thioredoxin disulfide + H2O <=> Thioredoxin + UDP (R02018, EC 1.17.4.1). Catalysed by ribonucleoside-diphosphate reductase subunit M1: RnrL (129608906); ribonucleoside-diphosphate reductase subunit M2: RnrS (129610964).
Step 2: dUDP <=> dUTP. ATP + dUDP <=> ADP + dUTP (R02331, EC 2.7.4.6). Catalysed by nucleoside-diphosphate kinase: nmdyn-D7 (129608187), nmdyn-D6 (129610307), awd (129615705).
Step 3: dUTP => dUMP. dUTP + H2O <=> dUMP + Diphosphate (R02100, EC 3.6.1.23). Catalysed by dUTP diphosphatase: dUTPase (129605302).
Step 4: dUMP => dTMP. dUMP + 5,10-Methylenetetrahydrofolate <=> Dihydrofolate + dTMP (R02101, EC 2.1.1.45). Catalysed by thymidylate synthase: 129618721.
Step 5: dTMP => dTDP. ATP + dTMP <=> ADP + dTDP (R02094, EC 2.7.4.9). Catalysed by dTMP kinase: 129606393.
Step 6: dTDP <=> dTTP. ATP + dTDP <=> ADP + dTTP (R02093, EC 2.7.4.6). Catalysed by nucleoside-diphosphate kinase: nmdyn-D7, nmdyn-D6, awd.

Pyrimidine ribonucleotide biosynthesis, UMP => UDP/UTP,CDP/CTP (module M00052, complete in this genome)
Step 1: UMP <=> UDP. ATP + UMP <=> ADP + UDP (R00158, EC 2.7.4.14). Catalysed by UMP-CMP kinase: Dak1 (129607979).
Step 2: UDP <=> UTP. ATP + UDP <=> ADP + UTP (R00156, EC 2.7.4.6). Catalysed by nucleoside-diphosphate kinase: nmdyn-D7, nmdyn-D6, awd.
Step 3: UTP => CTP. ATP + UTP + Ammonia <=> ADP + Orthophosphate + CTP (R00571, EC 6.3.4.2). Catalysed by CTP synthase: 129616649, 129616651, 129616898. Alternatively: ATP + UTP + L-Glutamine + H2O <=> ADP + Orthophosphate + CTP + L-Glutamate (R00573, EC 6.3.4.2). Catalysed by CTP synthase: 129616649, 129616651, 129616898.
Step 4: CTP <=> CDP. ATP + CDP <=> ADP + CTP (R00570, EC 2.7.4.6). Catalysed by nucleoside-diphosphate kinase: nmdyn-D7, nmdyn-D6, awd.

Deoxyribonucleotide biosynthesis, ADP/GDP/CDP/UDP => dATP/dGTP/dCTP/dUTP (module M00053, complete in this genome)
Step 1: ADP => dADP. dADP + Thioredoxin disulfide + H2O <=> Thioredoxin + ADP (R02017, EC 1.17.4.1). Catalysed by ribonucleoside-diphosphate reductase subunit M1: RnrL; ribonucleoside-diphosphate reductase subunit M2: RnrS.
Step 2: dADP => dATP. ATP + dADP <=> ADP + dATP (R01137, EC 2.7.4.6). Catalysed by nucleoside-diphosphate kinase: nmdyn-D7, nmdyn-D6, awd.
Step 3: New starting compound: GDP => dGDP. dGDP + Thioredoxin disulfide + H2O <=> GDP + Thioredoxin (R02019, EC 1.17.4.1). Catalysed by ribonucleoside-diphosphate reductase subunit M1: RnrL; ribonucleoside-diphosphate reductase subunit M2: RnrS.
Step 4: dGDP => dGTP. ATP + dGDP <=> ADP + dGTP (R01857, EC 2.7.4.6). Catalysed by nucleoside-diphosphate kinase: nmdyn-D7, nmdyn-D6, awd.
Step 5: New starting compound: CDP => dCDP. dCDP + Thioredoxin disulfide + H2O <=> Thioredoxin + CDP (R02024, EC 1.17.4.1). Catalysed by ribonucleoside-diphosphate reductase subunit M1: RnrL; ribonucleoside-diphosphate reductase subunit M2: RnrS.
Step 6: dCDP <=> dCTP. ATP + dCDP <=> ADP + dCTP (R02326, EC 2.7.4.6). Catalysed by nucleoside-diphosphate kinase: nmdyn-D7, nmdyn-D6, awd.
Step 7: New starting compound: UDP => dUDP. Reaction R02018 (RnrL, RnrS), as in step 1 of module M00938.
Step 8: dUDP <=> dUTP. Reaction R02331 (nmdyn-D7, nmdyn-D6, awd), as in step 2 of module M00938.

De novo pyrimidine biosynthesis, glutamine (+ PRPP) => UMP (module M00051, partly present)
Step 1: L-Glutamine => Carbamoyl phosphate. 2 ATP + L-Glutamine + HCO3- + H2O <=> 2 ADP + Orthophosphate + L-Glutamate + Carbamoyl phosphate (R00575, EC 6.3.5.5). Catalysed by carbamoyl-phosphate synthase / aspartate carbamoyltransferase / dihydroorotase: rudimentary (129605315).
Step 2: Carbamoyl phosphate => N-Carbamoyl-L-aspartate. Carbamoyl phosphate + L-Aspartate <=> Orthophosphate + N-Carbamoyl-L-aspartate (R01397, EC 2.1.3.2). Catalysed by carbamoyl-phosphate synthase / aspartate carbamoyltransferase / dihydroorotase: rudimentary.
Step 3: N-Carbamoyl-L-aspartate <=> (S)-Dihydroorotate. (S)-Dihydroorotate + H2O <=> N-Carbamoyl-L-aspartate (R01993, EC 3.5.2.3). Catalysed by carbamoyl-phosphate synthase / aspartate carbamoyltransferase / dihydroorotase: rudimentary.
Step 4: (S)-Dihydroorotate <=> Orotate. (S)-Dihydroorotate + Quinone <=> Orotate + Hydroquinone (R01868, EC 1.3.5.2). Catalysed by dihydroorotate dehydrogenase: Dhod (129607924).
Step 5: Orotate + 5-Phospho-alpha-D-ribose 1-diphosphate <=> Orotidine 5'-phosphate. Orotidine 5'-phosphate + Diphosphate <=> Orotate + 5-Phospho-alpha-D-ribose 1-diphosphate (R01870, EC 2.4.2.10). Catalysed by uridine monophosphate synthetase: r-l (129609675).
Step 6: Orotidine 5'-phosphate => UMP. Orotidine 5'-phosphate <=> UMP + CO2 (R00965, EC 4.1.1.23). Catalysed by uridine monophosphate synthetase: r-l.

Further reactions
* UMP => Uridine. UMP + H2O <=> Uridine + Orthophosphate (R00963, EC 3.1.3.5). Catalysed by 5'-nucleotidase: Nt5b (129618696), 129615844, 129618109; 5'-nucleotidase: 129615580, 129615607.
* Uridine => UMP. ATP + Uridine <=> ADP + UMP (R00964, EC 2.7.1.48). Catalysed by uridine kinase: Uck (129607850), l(2)k01209 (129612421).
* Uracil <=> Pseudouridine 5'-phosphate. Uracil + D-Ribose 5-phosphate <=> Pseudouridine 5'-phosphate + H2O (R01055, EC 4.2.1.70). Catalysed by pseudouridylate synthase / pseudouridine kinase: 129616642.
* Uridine => UMP. UTP + Uridine <=> UDP + UMP (R00967). Catalysed by uridine kinase: Uck, l(2)k01209.
* Uridine => UMP. GTP + Uridine <=> GDP + UMP (R00968, EC 2.7.1.48). Catalysed by uridine kinase: Uck, l(2)k01209.
* Uridine => UMP. ITP + Uridine <=> IDP + UMP (R00970). Catalysed by uridine kinase: Uck, l(2)k01209.
* Uridine <=> Uracil. Uridine + Orthophosphate <=> Uracil + alpha-D-Ribose 1-phosphate (R01876, EC 2.4.2.3). Catalysed by uridine phosphorylase: 129611686, 129611840, 129611972.
* Uridine => UMP. dGTP + Uridine <=> dGDP + UMP (R01880). Catalysed by uridine kinase: Uck, l(2)k01209.
* Uridine => UMP. dTTP + Uridine <=> dTDP + UMP (R02097). Catalysed by uridine kinase: Uck, l(2)k01209.
* Uridine => UMP. dCTP + Uridine <=> dCDP + UMP (R02327). Catalysed by uridine kinase: Uck, l(2)k01209.
* Uridine => UMP. dUTP + Uridine <=> dUDP + UMP (R02332). Catalysed by uridine kinase: Uck, l(2)k01209.
* UDP => UMP. UDP + H2O <=> UMP + Orthophosphate (R00155, EC 3.6.1.6). Catalysed by ectonucleoside triphosphate diphosphohydrolase 5/6: NTPase (129612404); soluble calcium-activated nucleotidase 1: 129608036.
* dUMP => dUDP. ATP + dUMP <=> ADP + dUDP (R02098, EC 2.7.4.9). Catalysed by dTMP kinase: 129606393.
* dUMP => Deoxyuridine. dUMP + H2O <=> Deoxyuridine + Orthophosphate (R02102, EC 3.1.3.5). Catalysed by 5'-nucleotidase: Nt5b, 129615844, 129618109; 5'-nucleotidase: 129615580, 129615607.
* Deoxyuridine => dUMP. ATP + Deoxyuridine <=> ADP + dUMP (R02099, EC 2.7.1.145). Catalysed by deoxynucleoside kinase: 129605891, 129612847.
* Deoxyuridine <=> Uracil. Deoxyuridine + Orthophosphate <=> Uracil + 2-Deoxy-D-ribose 1-phosphate (R02484, EC 2.4.2.3). Catalysed by uridine phosphorylase: 129611686, 129611840, 129611972.
* dTMP => Thymidine. dTMP + H2O <=> Thymidine + Orthophosphate (R01569, EC 3.1.3.5). Catalysed by 5'-nucleotidase: Nt5b, 129615844, 129618109; 5'-nucleotidase: 129615580, 129615607.
* Thymidine => dTMP. ATP + Thymidine <=> ADP + dTMP (R01567, EC 2.7.1.145). Catalysed by deoxynucleoside kinase: 129605891, 129612847.
* Cytidine => CMP. ATP + Cytidine <=> ADP + CMP (R00513, EC 2.7.1.48). Catalysed by uridine kinase: Uck, l(2)k01209.
* CMP => Cytidine. CMP + H2O <=> Cytidine + Orthophosphate (R00511, EC 3.1.3.5, 3.1.3.91). Catalysed by 5'-nucleotidase: Nt5b, 129615844, 129618109; 5'-nucleotidase: 129615580, 129615607; 7-methylguanosine nucleotidase: cN-IIIB (129613418).
* Cytidine => CMP. UTP + Cytidine <=> UDP + CMP (R00516). Catalysed by uridine kinase: Uck, l(2)k01209.
* CMP <=> CDP. ATP + CMP <=> ADP + CDP (R00512, EC 2.7.4.14). Catalysed by UMP-CMP kinase: Dak1.
* dCMP => dUMP. dCMP + H2O <=> dUMP + Ammonia (R01663, EC 3.5.4.12). Catalysed by dCMP deaminase: 129607734, 129605930, 129612581.
* dCMP => Deoxycytidine. dCMP + H2O <=> Deoxycytidine + Orthophosphate (R01664, EC 3.1.3.5). Catalysed by 5'-nucleotidase: Nt5b, 129615844, 129618109; 5'-nucleotidase: 129615580, 129615607.
* Deoxycytidine => dCMP. ATP + Deoxycytidine <=> ADP + dCMP (R01666, EC 2.7.1.145). Catalysed by deoxynucleoside kinase: 129605891, 129612847.
* dCMP <=> dCDP. ATP + dCMP <=> ADP + dCDP (R01665, EC 2.7.4.14). Catalysed by UMP-CMP kinase: Dak1.
* 2'-Deoxy-5-hydroxymethylcytidine-5'-diphosphate => 2'-Deoxy-5-hydroxymethylcytidine-5'-triphosphate. 2'-Deoxy-5-hydroxymethylcytidine-5'-diphosphate + ATP <=> 2'-Deoxy-5-hydroxymethylcytidine-5'-triphosphate + ADP (R00139, EC 2.7.4.6). Catalysed by nucleoside-diphosphate kinase: nmdyn-D7, nmdyn-D6, awd.
* Deoxycytidine => Deoxyuridine. Deoxycytidine + H2O <=> Deoxyuridine + Ammonia (R02485, EC 3.5.4.5). Catalysed by cytidine deaminase: 129611218.
* Cytidine => CMP. GTP + Cytidine <=> GDP + CMP (R00517, EC 2.7.1.48). Catalysed by uridine kinase: Uck, l(2)k01209.
* Cytidine => CMP. dATP + Cytidine <=> dADP + CMP (R01548). Catalysed by uridine kinase: Uck, l(2)k01209.
* Cytidine => Uridine. Cytidine + H2O <=> Uridine + Ammonia (R01878, EC 3.5.4.5). Catalysed by cytidine deaminase: 129611218.
* Cytidine => CMP. dGTP + Cytidine <=> dGDP + CMP (R02091). Catalysed by uridine kinase: Uck, l(2)k01209.
* Cytidine => CMP. dCTP + Cytidine <=> dCDP + CMP (R02371). Catalysed by uridine kinase: Uck, l(2)k01209.
* Cytidine => CMP. dUTP + Cytidine <=> dUDP + CMP (R02372). Catalysed by uridine kinase: Uck, l(2)k01209.
* P1,P4-Bis(5'-uridyl) tetraphosphate => UTP. P1,P4-Bis(5'-uridyl) tetraphosphate + H2O <=> UTP + UMP (R00969, EC 3.6.1.17). Catalysed by bis(5'-nucleosidyl)-tetraphosphatase: Apf (129619089).
* Pseudouridine => Pseudouridine 5'-phosphate. ATP + Pseudouridine <=> ADP + Pseudouridine 5'-phosphate (R03315, EC 2.7.1.83). Catalysed by pseudouridylate synthase / pseudouridine kinase: 129616642.

Modules complete in this genome
* Pyrimidine degradation, uracil => beta-alanine, thymine => 3-aminoisobutanoate (M00046)
* Pyrimidine ribonucleotide biosynthesis, UMP => UDP/UTP,CDP/CTP (M00052)
* Deoxyribonucleotide biosynthesis, ADP/GDP/CDP/UDP => dATP/dGTP/dCTP/dUTP (M00053)
* Pyrimidine deoxyribonucleotide biosynthesis, UDP => dTTP (M00938)
